Organism: Zalophus californianus. Proteins placed by automatic annotation (unreviewed entries).

Sub-pathway: phosphatidylethanolamine from CDP-diacylglycerol
Step 2 of 2: phosphatidylserine decarboxylase (EC 4.1.1.65). Genes: PISD (A0A6J2BHY9)
  a 1,2-diacyl-sn-glycero-3-phospho-L-serine + H(+) = a 1,2-diacyl-sn-glycero-3-phosphoethanolamine + CO2 [RHEA:20828]

Sub-pathway: phosphatidylethanolamine from ethanolamine
Step 2 of 3: ethanolamine-phosphate cytidylyltransferase (EC 2.7.7.14). Genes: PCYT2 (A0A6J2B392)
  phosphoethanolamine + CTP + H(+) = CDP-ethanolamine + diphosphate [RHEA:24592]

Pathway: phosphatidylethanolamine biosynthesis (phospholipid metabolism) in Zalophus californianus.
